A KEGG organism pathway
Organism: Cariama cristata (Red-legged seriema) (Eukaryotes > Animals > Birds > Cariamiformes)
The steps and any description are KEGG's general ones. This genome's genes are matched to them by orthology.

Genes:
  CSNK2A2 (104169550): casein kinase II subunit alpha' [K03097; EC 2.7.11.1]
  104166813: casein kinase II subunit alpha [K03097; EC 2.7.11.1]
  NOL6 (104163468): LOW QUALITY PROTEIN: nucleolar protein 6 [K14544]
  RRP7A (104157804): LOW QUALITY PROTEIN: ribosomal RNA-processing protein 7 homolog A [K14545]
  WDR43 (104160659): WD repeat-containing protein 43 [K14546]
  UTP15 (104166254): U3 small nucleolar RNA-associated protein 15 homolog [K14549]
  HEATR1 (104163015): LOW QUALITY PROTEIN: HEAT repeat-containing protein 1 [K14550]
  WDR75 (104166469): WD repeat-containing protein 75 [K14552]
  UTP18 (104155776): U3 small nucleolar RNA-associated protein 18 homolog [K14553]
  WDR36 (104162209): WD repeat-containing protein 36 [K14554]
  TBL3 (104155024): transducin beta-like protein 3 [K14555]
  WDR3 (104154794): WD repeat-containing protein 3 [K14556]
  UTP6 (104154497): U3 small nucleolar RNA-associated protein 6 homolog [K14557]
  104155141: periodic tryptophan protein 2 homolog [K14558]
  MPHOSPH10 (104169581): U3 small nucleolar ribonucleoprotein protein MPP10 [K14559]
  TCOF1 (104162933): treacle protein [K14562]
  NOP58 (104165968): nucleolar protein 58 [K14565]
  SNU13 (104156597): NHP2-like protein 1 [K12845]
  GAR1 (104164433): H/ACA ribonucleoprotein complex subunit 1 [K11128]
  FCF1 (104156271): rRNA-processing protein FCF1 homolog [K14566]
  104169123: LOW QUALITY PROTEIN: U3 small nucleolar RNA-associated protein 14 homolog A-like [K14567]
  DROSHA (104158824): ribonuclease 3 [K03685; EC 3.1.26.3]
  EMG1 (104161372): ribosomal RNA small subunit methyltransferase NEP1 [K14568; EC 2.1.1.260]
  BMS1 (104161224): LOW QUALITY PROTEIN: ribosome biogenesis protein BMS1 homolog [K14569]
  104154575: N-acetyltransferase 10 [K14521; EC 2.3.1.-]
  POP1 (104163564): ribonucleases P/MRP protein subunit POP1 [K01164; EC 3.1.26.5]
  RPP38 (104160148): ribonuclease P protein subunit p38 [K14523; EC 3.1.26.5]
  POP4 (104154675): ribonuclease P protein subunit p29 [K03538; EC 3.1.26.5]
  POP5 (104163253): ribonuclease P/MRP protein subunit POP5 [K03537; EC 3.1.26.5]
  RPP25L (104156673): ribonuclease P protein subunit p25-like protein [K14525; EC 3.1.26.5]
  RPP25 (104168020): ribonuclease P protein subunit p25 [K14525; EC 3.1.26.5]
  RPP30 (104168493): ribonuclease P protein subunit p30 [K03539; EC 3.1.26.5]
  RPP40 (104161505): ribonuclease P protein subunit p40 [K14530; EC 3.1.26.5]
  REXO5 (104154527): putative RNA exonuclease NEF-sp [K14570; EC 3.1.-.-]
  REXO1 (104162964): RNA exonuclease 1 homolog [K14570; EC 3.1.-.-]
  REXO2 (104160489): oligoribonuclease, mitochondrial [K13288; EC 3.1.-.-]
  XRN1 (104155039): 5'-3' exoribonuclease 1 [K12618; EC 3.1.13.-]
  XRN2 (104165528): 5'-3' exoribonuclease 2 [K12619; EC 3.1.13.-]
  104164679: nucleolar GTP-binding protein 1 [K06943]
  GNL2 (104160690): nucleolar GTP-binding protein 2 [K14537]
  GNL3 (104160700): guanine nucleotide-binding protein-like 3 [K14538]
  NVL (104154764): nuclear valosin-containing protein-like [K14571]
  MDN1 (104154659): midasin [K14572]
  NOB1 (104158378): RNA-binding protein NOB1 [K11883]
  RAN (104159429): GTP-binding nuclear protein Ran [K07936]
  XPO1 (104166180): exportin-1 [K14290]
  NMD3 (104154616): 60S ribosomal export protein NMD3 [K07562]
  NXT2 (104156219): NTF2-related export protein 2 [K14285]
  EIF6 (104159521): eukaryotic translation initiation factor 6 [K03264]
  SBDS (104159193): ribosome maturation protein SBDS [K14574]
  EFL1 (104160604): elongation factor Tu GTP-binding domain-containing protein 1 [K14536; EC 3.6.5.-]
  LSG1 (104157536): large subunit GTPase 1 homolog [K14539; EC 3.6.1.-]
  AFG2A (104161969): spermatogenesis-associated protein 5 [K14575]
  AK6 (104159668): adenylate kinase isoenzyme 6 [K18532; EC 2.7.4.3]
  RIOK1 (104154689): serine/threonine-protein kinase RIO1 [K07178; EC 2.7.11.1]
  RIOK2 (104154967): serine/threonine-protein kinase RIO2 [K07179; EC 2.7.11.1]

This pathway is Ribosome biogenesis in eukaryotes - Cariama cristata (Red-legged seriema).
KEGG pathway ccri03008
Class: Genetic Information Processing > Translation

Ribosomes are the cellular factories responsible for making proteins. In eukaryotes, ribosome biogenesis involves the production and correct assembly of four rRNAs and about 80 ribosomal proteins. It requires hundreds of factors not present in the mature particle. In the absence of these proteins, ribosome biogenesis is stalled and cell growth is terminated even under optimal growth conditions. The primary pre-rRNA transcript is assembled into the 90S pre-ribosome, which contains both 40S and 60S assembly factors. Within this complex, the pre-rRNA is cleaved. pre-60S ribosomes are subjected to several sequential processing steps in the nucleoplasm involving numerous assembly intermediates before it is exported to the cytoplasm and matured into the 60S ribosomal subunit. The pre-40S ribosome is matured to the small ribosomal subunit in the cytoplasm by cleavage.
